Organism: Nocardia uniformis. Proteins placed by automatic annotation (unreviewed entries).

Sub-pathway: glycine from L-serine
Step 1 of 1: glycine hydroxymethyltransferase (EC 2.1.2.1). Genes: glyA (HLB23_08510, A0A849BUP8)
  (6R)-5,10-methylene-5,6,7,8-tetrahydrofolate + glycine + H2O = (6S)-5,6,7,8-tetrahydrofolate + L-serine [RHEA:15481]

Pathway: glycine biosynthesis (amino-acid biosynthesis) in Nocardia uniformis.
